DTTP biosynthesis in Ligilactobacillus araffinosus DSM 20653

Class: Pyrimidine metabolism. Proteins placed by automatic annotation (unreviewed entries).

Member: thymidylate synthase (EC 2.1.1.45). Genes: thyA (FC64_GL000688, A0A0R1ZBZ8)
  dUMP + (6R)-5,10-methylene-5,6,7,8-tetrahydrofolate = 7,8-dihydrofolate + dTMP [RHEA:12104]
